MapMan bin: Chromatin organisation > post-translational histone modification > histone lysine methylation > COMPASS histone trimethylation complex > component WDR5
Species: Solanum tuberosum
Database: MapMan bin assignment (PLAZA 5.0)
Identifier: 12.3.3.1.3
Parent bin: Chromatin organisation > post-translational histone modification > histone lysine methylation > COMPASS histone trimethylation complex

Genes assigned to this bin (2):
- LOC102585307 (COMPASS-like H3K4 histone methylase component WDR5A)
- LOC102589999 (COMPASS-like H3K4 histone methylase component WDR5B)
